L-threonine biosynthesis in Histidinibacterium lentulum

Class: Amino-acid biosynthesis. Proteins placed by automatic annotation (unreviewed entries).

Sub-pathway: L-threonine from L-aspartate
Step 1 of 5: aspartate kinase (EC 2.7.2.4). Genes: EAT49_03265 (A0A3N2R7J1)
  L-aspartate + ATP = 4-phospho-L-aspartate + ADP [RHEA:23776]
Step 2 of 5: aspartate-semialdehyde dehydrogenase (EC 1.2.1.11). Genes: asd (EAT49_18345, A0A3N2QRE3)
  L-aspartate 4-semialdehyde + phosphate + NADP(+) = 4-phospho-L-aspartate + NADPH + H(+) [RHEA:24284]
Step 5 of 5: threonine synthase (EC 4.2.3.1). Genes: EAT49_15310 (A0A3N2QUV0)
  O-phospho-L-homoserine + H2O = L-threonine + phosphate [RHEA:10840]

Not placed at a step:
Other members. Genes: EAT49_03350 (A0A3N2R7E9)
